Organism: Candidatus Rhodobacter oscarellae. Proteins placed by automatic annotation (unreviewed entries).

Other members. Genes: acpP (AIOL_001525, A0A0J9E0X1)

Pathway: KDO(2)-lipid A biosynthesis (glycolipid biosynthesis) in Candidatus Rhodobacter oscarellae.
